Homologous recombination - Streptococcus sanguinis
KEGG pathway ssa03440
Organism: Streptococcus sanguinis (Prokaryotes > Bacteria > Bacilli > Streptococcus)
Derived from the reference map by orthology, which does not show that the pathway is active here.
Class: Genetic Information Processing > Replication and repair

Homologous recombination (HR) is essential for the accurate repair of DNA double-strand breaks (DSBs), potentially lethal lesions. HR takes place in the late S-G2 phase of the cell cycle and involves the generation of a single-stranded region of DNA, followed by strand invasion, formation of a Holliday junction, DNA synthesis using the intact strand as a template, branch migration and resolution. It is investigated that RecA/Rad51 family proteins play a central role. The breast cancer susceptibility protein Brca2 and the RecQ helicase BLM (Bloom syndrome mutated) are tumor suppressors that maintain genome integrity, at least in part, through HR.

[Genes]
  recJ (SSA_1423): Single-stranded DNA-specific exonuclease, 5'-3', putative [K07462; EC 3.1.-.-]
  ssb (SSA_0438): Single-strand binding protein, putative [K03111]
  ssb2 (SSA_0214): Single-strand DNA-binding protein (conjugal DNA-protein transfer system), putative [K03111]
  recF (SSA_2373): DNA replication and repair protein recF, putative [K03629]
  recO (SSA_0025): DNA repair protein recO, putative [K03584]
  recR (SSA_0690): Recombinational DNA repair protein (RecF pathway), putative [K06187]
  recA (SSA_2245): RecA protein, putative [K03553]
  polA (SSA_0100): DNA polymerase I - 3'-5' exonuclease and polymerase domains, putative [K02335; EC 2.7.7.7]
  ruvA (SSA_2254): Holliday junction DNA helicase ruvA, putative [K03550]
  ruvB (SSA_0063): Holliday junction DNA helicase ruvB, putative [K03551; EC 5.6.2.4]
  recG (SSA_0549): ATP-dependent DNA helicase recG, transcription-repair coupling factor, putative [K03655; EC 5.6.2.4]
  recD (SSA_0350): Helicase, putative [K03581; EC 3.1.11.5]
  dnaE (SSA_0846): DNA-polymerase III alpha-chain, putative [K02337; EC 2.7.7.7]
  polC (SSA_2066): DNA polymerase III polC-type, putative [K03763; EC 2.7.7.7]
  dnaN (SSA_0002): DNA polymerase III, beta chain, putative [K02338; EC 2.7.7.7]
  dnaX (SSA_0997): DNA-directed DNA polymerase III chain, putative [K02343; EC 2.7.7.7]
  holA (SSA_0720): Conserved hypothetical protein [K02340; EC 2.7.7.7]
  holB (SSA_1721): DNA polymerase III, delta' subunit, putative [K02341; EC 2.7.7.7]
  priA (SSA_1849): Primosomal protein N', putative [K04066; EC 5.6.2.4]
